Path2Models BMID000000142580: Tryptophan metabolism
Organism: Thermus sp. CCB_US3_UF1
6 reactions and 8 genes.
The model assigns no subsystems; reactions are grouped by the KEGG pathway of their KEGG reaction, so a group may be only a fragment of its pathway. Arrows are two-way because the pipeline did not curate directions.

1. (S)-3-Hydroxybutanoyl-CoA hydro-lyase, EC 4.2.1.-, 4.2.1.116, 4.2.1.17, 4.2.1.55
   H2O + crotonoyl-CoA(4-) <-> (S)-3-hydroxybutanoyl-CoA(4-)  (intracellular)
   Genes: TCCBUS3UF1_4500 or TCCBUS3UF1_17090

2. (S)-3-Hydroxybutanoyl-CoA:NAD+ oxidoreductase, EC 1.1.1.157, 1.1.1.211, 1.1.1.35
   H(+) + NADH(2-) + acetoacetyl-CoA(4-) <-> (S)-3-hydroxybutanoyl-CoA(4-) + NAD(+)  (intracellular)
   Genes: TCCBUS3UF1_11710 or TCCBUS3UF1_9020

3. 2-oxoadipate dehydrogenase complex, EC 1.2.1.52, 1.2.4.2, 1.8.1.4, 2.3.1.61
   CoA + 2-oxoadipate(2-) + NAD(+) <-> NADH(2-) + CO(2) + glutaryl-CoA(5-)  (intracellular)
   Genes: TCCBUS3UF1_20230

4. Glutaryl-CoA:(acceptor) 2,3-oxidoreductase (decarboxylating), EC 1.3.8.6, 1.3.99.7
   CO(2) + crotonoyl-CoA(4-) + a reduced electron-transfer flavoprotein <-> Electron-transferring flavoprotein + glutaryl-CoA(5-)  (intracellular)
   Genes: TCCBUS3UF1_16170

5. 2-Aminomuconate semialdehyde:NAD+ 6-oxidoreductase, EC 1.2.1.32
   H2O + 2-aminomuconic 6-semialdehyde + NAD(+) <-> 2 H(+) + NADH(2-) + 2-Aminomuconate  (intracellular)
   Genes: TCCBUS3UF1_13030

6. Acetyl-CoA:acetyl-CoA C-acetyltransferase, EC 2.3.1.16, 2.3.1.9
   CoA + acetoacetyl-CoA(4-) <-> 2 acetyl-CoA(4-)  (intracellular)
   Genes: TCCBUS3UF1_8750

Genes: TCCBUS3UF1_11710, TCCBUS3UF1_9020, TCCBUS3UF1_4500, TCCBUS3UF1_17090, TCCBUS3UF1_8750, TCCBUS3UF1_16170, TCCBUS3UF1_20230, TCCBUS3UF1_13030